67826.48 (emmamglass/ProbioticsAndWomensHealth): Pantothenate and CoA biosynthesis
Organism: Citrobacter sedlakii
15 reactions and 24 genes.
The model file names no subsystems; reactions are grouped by the subsystem or pathway that their identifiers have in BiGG, VMH, KEGG or MetaCyc, so a group may be only a fragment of its pathway.
Identifiers like sdz:Asd1617_00381 are KEGG genes, often of other species, which seem to stand in for this genome's matching genes.

1. (R)-Pantoate:NADP+ 2-oxidoreductase, EC 1.1.1.169
   NADP + Pantoate <=> NADPH + 2-Dehydropantoate + H+  (cytosol)
   Genes: sdz:Asd1617_00381 or cro:ROD_04741

2. 3-CH3-2-OXOBUTANOATE-OH-CH3-XFER-RXN, EC 2.1.2.11
   H2O + 3-Methyl-2-oxobutanoate + 5-10-Methylenetetrahydrofolate <=> Tetrahydrofolate + 2-Dehydropantoate  (cytosol)
   Genes: cwe:CO701_17725

3. Acetolactate Synthase, EC 2.2.1.6
   2 Pyruvate + H+ => ALCTT + CO2  (cytosol)
   Genes: msa:Mycsm_04004 or cko:CKO_03300 or cir:C2U53_04490 or cro:ROD_40611 or cro:ROD_40601 or rub:GBA63_11955 or cro:ROD_39791 or cko:CKO_00107

4. 2,3-Dihydroxy-3-Methylbutanoate:Nadp+ Oxidoreductase (Isomerizing), EC 1.1.1.86
   NADPH + H+ + ALCTT <=> NADP + 2,3-Dihydroxy-isovalerate  (cytosol)
   Genes: rpln:B1209_26160

5. 2,3-Dihydroxy-3-methylbutanoate hydro-lyase, EC 4.2.1.9
   2,3-Dihydroxy-isovalerate => H2O + 3-Methyl-2-oxobutanoate  (cytosol)
   Genes: cro:ROD_39771

6. ATP:pantothenate 4'-phosphotransferase, EC 2.7.1.33, 2.7.1.34
   Pantetheine + ATP <=> Phosphopantetheine + ADP + H+  (cytosol)
   Genes: cko:CKO_03017

7. Pantetheine-Phosphate Adenylyltransferase, EC 2.7.7.3
   Phosphopantetheine + ATP => PPi + Dephospho-CoA  (cytosol)
   Genes: sbv:N643_16445

8. Dephospho-Coa Kinase, EC 2.7.1.24
   Dephospho-CoA + ATP => ADP + CoA + H+  (cytosol)
   Genes: cko:CKO_03273 or asu:Asuc_0609

9. Dephospho-CoA nucleotidohydrolase, EC 3.6.1.9
   H2O + Dephospho-CoA <=> AMP + 2 H+ + Phosphopantetheine  (cytosol)
   Genes: elo:EC042_2980

10. [Acyl-carrier-protein] 4'-pantetheine-phosphohydrolase, EC 3.1.4.14
   H2O + ACP <=> apo-ACP + 2 H+ + Phosphopantetheine  (cytosol)
   Genes: ern:BFV67_04530

11. CoA:apo-[acyl-carrier-protein] pantetheinephosphotransferase, EC 2.7.8.-, 2.7.8.7
   apo-ACP + CoA <=> Adenosine 3-5-bisphosphate + ACP  (cytosol)
   Genes: caf:AL524_01600 or orb:IPMB12_02670 or nci:NCTC10296_00707 or cama:F384_14085

12. ATP:pantothenate 4'-phosphotransferase, EC 2.7.1.33
   PAN + ATP <=> ADP + H+ + 4-phosphopantothenate  (cytosol)
   Genes: cko:CKO_03017

13. (R)-4'-Phosphopantothenate:L-Cysteine Ligase, EC 6.3.2.5
   4-phosphopantothenate + CTP + L-Cysteine => PPi + CMP + 2 H+ + (R)-4'-Phosphopantothenoyl-L-cysteine  (cytosol)
   Genes: cir:C2U53_09050

14. N-[(R)-4'-Phosphopantothenoyl]-L-cysteine carboxy-lyase, EC 4.1.1.36
   (R)-4'-Phosphopantothenoyl-L-cysteine + H+ => CO2 + Phosphopantetheine  (cytosol)
   Genes: cir:C2U53_09050

15. ATP:pantothenate 4'-phosphotransferase, EC 2.7.1.33
   N-Pantothenoylcysteine + ATP <=> ADP + H+ + (R)-4'-Phosphopantothenoyl-L-cysteine  (cytosol)
   Genes: cko:CKO_03017